Glyoxylate cycle in Streptomyces griseoluteus

Class: Carbohydrate metabolism. Proteins placed by automatic annotation (unreviewed entries).

Sub-pathway: (S)-malate from isocitrate
Step 2 of 2: malate synthase (EC 2.3.3.9). Genes: E5082_19090 (A0A4Z1DH79)
  glyoxylate + acetyl-CoA + H2O = (S)-malate + CoA + H(+) [RHEA:18181]
